Ethanolamine degradation in Hymenobacter nivis

Class: Amine and polyamine degradation. Proteins placed by automatic annotation (unreviewed entries).

Member: ethanolamine ammonia-lyase (EC 4.3.1.7). Genes: eutC (EAH73_12220, A0A502GUS4), eutB (EAH73_12230, A0A502GV72)
  ethanolamine = acetaldehyde + NH4(+) [RHEA:15313]
